A KEGG organism pathway
Organism: Microbispora hainanensis (Prokaryotes > Bacteria > Actinomycetota > Microbispora)
The steps and any description are KEGG's general ones. This genome's genes are matched to them by orthology.

[Reaction sequence 1]
(1) D-Fructose 6-phosphate <=> D-Mannose 6-phosphate. D-Mannose 6-phosphate <=> D-Fructose 6-phosphate (R00772, EC 5.3.1.8). Catalysed by mannose-6-phosphate isomerase: manA (OHB01_09315).
(2) D-Mannose 6-phosphate <=> D-Mannose 1-phosphate (R01818, EC 5.4.2.8). Catalysed by phosphomannomutase: OHB01_16855, OHB01_17540; mannose-1-phosphate guanylyltransferase / phosphomannomutase: OHB01_30375.
(3) D-Mannose 1-phosphate => GDP-mannose. GTP + D-Mannose 1-phosphate <=> Diphosphate + GDP-mannose (R00885, EC 2.7.7.13). Catalysed by mannose-1-phosphate guanylyltransferase: OHB01_17475; mannose-1-phosphate guanylyltransferase / phosphomannomutase: OHB01_30375.

[Further reactions]
  GDP-mannose => GDP-4-dehydro-6-deoxy-D-mannose. GDP-mannose <=> GDP-4-dehydro-6-deoxy-D-mannose + H2O (R00888, EC 4.2.1.47). Catalysed by GDPmannose 4,6-dehydratase: OHB01_03440.
  D-Fructose => D-Fructose 6-phosphate. ATP + D-Fructose <=> ADP + D-Fructose 6-phosphate (R00760, EC 2.7.1.4). Catalysed by fructokinase: OHB01_13805.
  D-Fructose 6-phosphate => D-Fructose 1,6-bisphosphate. ATP + D-Fructose 6-phosphate <=> ADP + D-Fructose 1,6-bisphosphate (R00756, EC 2.7.1.11). Catalysed by ATP-dependent phosphofructokinase / diphosphate-dependent phosphofructokinase: OHB01_23685.
  D-Fructose 1,6-bisphosphate => D-Fructose 6-phosphate. D-Fructose 1,6-bisphosphate + H2O <=> D-Fructose 6-phosphate + Orthophosphate (R00762, EC 3.1.3.11). Catalysed by fructose-1,6-bisphosphatase II: glpX (OHB01_04815).
  D-Fructose 6-phosphate <=> D-Fructose 1,6-bisphosphate. Diphosphate + D-Fructose 6-phosphate <=> Orthophosphate + D-Fructose 1,6-bisphosphate (R00764, EC 2.7.1.90). Catalysed by ATP-dependent phosphofructokinase / diphosphate-dependent phosphofructokinase: OHB01_23685.
  D-Fructose 1,6-bisphosphate <=> D-Glyceraldehyde 3-phosphate. D-Fructose 1,6-bisphosphate <=> Glycerone phosphate + D-Glyceraldehyde 3-phosphate (R01068, EC 4.1.2.13). Catalysed by fructose-bisphosphate aldolase, class II: fbaA (OHB01_12210).
  D-Glyceraldehyde 3-phosphate <=> Glycerone phosphate (R01015, EC 5.3.1.1). Catalysed by triosephosphate isomerase (TIM): tpiA (OHB01_34730).
  D-Fructose 1-phosphate <=> Glycerone phosphate + D-Glyceraldehyde (R02568, EC 4.1.2.13). Catalysed by fructose-bisphosphate aldolase, class II: fbaA.
  D-Fructose 1-phosphate => D-Fructose 1,6-bisphosphate. ATP + D-Fructose 1-phosphate <=> ADP + D-Fructose 1,6-bisphosphate (R13203, EC 2.7.1.56). Catalysed by 1-phosphofructokinase: pfkB (OHB01_22605).
  1,4-beta-D-Mannan => D-Mannose. 1,4-beta-D-Mannan + (n-1) H2O <=> n D-Mannose (R01332, EC 3.2.1.78). Catalysed by mannan endo-1,4-beta-mannosidase: OHB01_20085.
  D-Sorbitol <=> D-Fructose. D-Sorbitol + NAD+ <=> D-Fructose + NADH + H+ (R00875, EC 1.1.1.14). Catalysed by L-iditol 2-dehydrogenase: OHB01_22585, OHB01_27710.
  alpha-D-Glucose <=> D-Fructose (R00878, EC 5.3.1.5). Catalysed by xylose isomerase: xylA (OHB01_11970).
  D-Sorbitol => alpha-D-Glucose. D-Sorbitol + Oxygen <=> alpha-D-Glucose + Hydrogen peroxide (R11620, EC 1.1.3.41). Catalysed by alditol oxidase: OHB01_35610.
  L-Fuculose 1-phosphate => (S)-Lactaldehyde + Glycerone phosphate. L-Fuculose 1-phosphate <=> Glycerone phosphate + (S)-Lactaldehyde (R02262, EC 4.1.2.17). Catalysed by L-fuculose-phosphate aldolase: OHB01_01670.
  D-Allose 6-phosphate <=> D-Allulose 6-phosphate (R09030, EC 5.3.1.6). Catalysed by ribose 5-phosphate isomerase B: OHB01_00155, OHB01_06725.
  L-Fucose => L-Fucono-1,5-lactone. L-Fucose + NAD+ <=> L-Fucono-1,5-lactone + NADH + H+ (R08926, EC 1.1.1.122). Catalysed by D-threo-aldose 1-dehydrogenase: OHB01_32270, OHB01_32390, OHB01_35560.
  L-Fucono-1,5-lactone => L-Fuconate. L-Fucono-1,5-lactone + H2O <=> L-Fuconate (R10689, EC 3.1.1.120). Catalysed by L-fucono-1,5-lactonase: OHB01_32265, OHB01_32410.
  L-Fuconate => 2-Dehydro-3-deoxy-L-fuconate. L-Fuconate <=> 2-Dehydro-3-deoxy-L-fuconate + H2O (R03688, EC 4.2.1.68). Catalysed by L-fuconate dehydratase: OHB01_32375.
  Mannitol => D-Mannitol 1-phosphate. Protein N(pi)-phospho-L-histidine + Mannitol <=> Protein histidine + D-Mannitol 1-phosphate (R02704, EC 2.7.1.197). Catalysed by mannitol PTS system EIICBA or EIICB component: OHB01_22600.

Name of this pathway: Fructose and mannose metabolism - Microbispora hainanensis
KEGG pathway mhai00051
Class: Metabolism > Carbohydrate metabolism

[Modules complete in this genome]
  GDP-Man biosynthesis, Fru-6P => GDP-Man (M01000)
